MapMan bin: RNA processing > RNA modification > tRNA maturation > tRNA methylation > tRNA guanine-methyltransferase (TRM5)
Species: Cucumis sativus
Database: MapMan bin assignment (MapMan store resource 536)
Identifier: 16.2.4.12.10
Parent bin: RNA processing > RNA modification > tRNA maturation > tRNA methylation

Genes assigned to this bin (2):
- csav3_3g044270
- csav3_2g002470
